MapMan bin: Cytoskeleton organisation > microfilament network > actin polymerisation > formin actin filament elongation factor activities > group-II formin
Species: Ananas comosus
Database: MapMan bin assignment (PLAZA 5.0)
Identifier: 20.2.2.6.2
Parent bin: Cytoskeleton organisation > microfilament network > actin polymerisation > formin actin filament elongation factor activities

Genes assigned to this bin (5):
Aco004882, Aco007571, Aco012383, LOC109720279, LOC109725495
